Naphthalene degradation - Macrococcus epidermidis
KEGG pathway mepi00626
Organism: Macrococcus epidermidis (Prokaryotes > Bacteria > Bacilli > Macrococcus)
Derived from the reference map by orthology, which does not show that the pathway is active here.
Only part of this genome's gene assignments is listed here.
Class: Metabolism > Xenobiotics biodegradation and metabolism

Reactions:
1-Hydroxymethylnaphthalene => 1-Naphthaldehyde. 1-Hydroxymethylnaphthalene + NAD+ <=> 1-Naphthaldehyde + NADH + H+ (R06917, EC 1.1.1.1). Catalysed by S-(hydroxymethyl)glutathione dehydrogenase / alcohol dehydrogenase: KFV12_00645.
(2-Naphthyl)methanol => 2-Naphthaldehyde. (2-Naphthyl)methanol + NAD+ <=> 2-Naphthaldehyde + NADH + H+ (R06927, EC 1.1.1.1). Catalysed by S-(hydroxymethyl)glutathione dehydrogenase / alcohol dehydrogenase: KFV12_00645.
